NAD biosynthesis in Mucinivorans hirudinis

Genome GCA_000723505.1 (Bacteroidota); 6 of 9 orthologous groups present.

- NadB, Aspartate oxidase (COG0029; EC 1.4.3.16): BN938_2135 (CDN32208.1, 549 aa)
  L-aspartate + O2 = iminosuccinate + H2O2
- NadA, Quinolinate synthase (COG0379; EC 2.5.1.72): BN938_1636 (CDN31716.1, 304 aa)
  iminosuccinate + dihydroxyacetone phosphate = quinolinate + phosphate + 2 H2O + H(+)
- NadC, Nicotinate-nucleotide pyrophosphorylase (COG0157; EC 2.4.2.19): BN938_2893 (CDN32958.1, 283 aa)
  nicotinate beta-D-ribonucleotide + CO2 + diphosphate = quinolinate + 5-phospho-alpha-D-ribose 1-diphosphate + 2 H(+)
- NadD, Nicotinate mononucleotide adenylyltransferase (COG1057; EC 2.7.7.18): BN938_0956 (CDN31055.1, 247 aa)
  nicotinate beta-D-ribonucleotide + ATP + H(+) = deamido-NAD(+) + diphosphate
- NadE, NAD+ synthase (COG0171; EC 6.3.1.5): BN938_2944 (CDN33009.1, 464 aa)
  deamido-NAD(+) + NH4(+) + ATP = AMP + diphosphate + NAD(+) + H(+)
- PncC, Nicotinamide mononucleotide deamidase (COG1546; EC 3.5.1.42): BN938_2357 (CDN32428.1, 423 aa)
  beta-nicotinamide D-ribonucleotide + H2O = nicotinate beta-D-ribonucleotide + NH4(+)
Not found in this genome: PncB (COG1488), NadR (COG1056), NadR3 (COG3172)
